XMP biosynthesis via de novo pathway in Solitalea canadensis DSM 3403

Class: Purine metabolism. Proteins placed by automatic annotation (unreviewed entries).

Sub-pathway: XMP from IMP
Step 1 of 1: IMP dehydrogenase (EC 1.1.1.205). Genes: guaB (Solca_2460, H8KRH5)
  IMP + NAD(+) + H2O = XMP + NADH + H(+) [RHEA:11708]
